A KEGG organism pathway
Organism: Haemophilus ducreyi (Prokaryotes > Bacteria > other Gammaproteobacteria > Haemophilus)
Projected from a reference pathway through KEGG orthologs, so not all of it need apply to this organism.

Interactions and regulation (reference wiring, genes placed by orthology):
- Key: -> activation, -| inhibition, => induced expression, =| repressed expression, --- binding, -+- dissociation, ..> indirect effect, -/- lost interaction, ... state change.
- luxS is linked to R-THMF (relation type not given)

Genes:
- luxS (HD_0370): autoinducer-2 production protein [K07173; EC 4.4.1.21]
- hfq (HD_0741): putative host factor-I protein [K03666]
- aroF (HD_0444): 3-deoxy-D-arabinoheptulosonate-7-phosphate synthase [K01626; EC 2.5.1.54]
- aroG (HD_1475): phospho-2-dehydro-3-deoxyheptonate aldolase [K01626; EC 2.5.1.54]
- crp (HD_0738): cyclic AMP receptor protein [K10914]
- ribD (HD_1161): riboflavin-specific deaminase [K11752; EC 3.5.4.26, 1.1.1.193]
- HD_1735: putative oligopeptide transporter, periplasmic-binding protein [K02035]
- HD_1670: ABC transporter, permease protein [K02033]
- HD_1671: ABC transporter, ATP-binding protein and permease protein [K02031, K02034]
- HD_1672: ABC transporter, ATP-binding subunit [K02032]
- yidC (HD_0040): 60 kDa inner-membrane protein [K03217]
- secE (HD_1886): preprotein translocase SecE subunit [K03073]
- secG (HD_1277): preprotein translocase SecG subunit [K03075]
- secY (HD_1957): preprotein translocase SecY subunit [K03076]
- HD_1751: Conserved hypothetical protein [K03210]
- secA (HD_1788): preprotein translocase SecA subunit [K03070; EC 7.4.2.8]
- ftsY (HD_0984): cell division protein FtsY [K03110]
- secB (HD_0661): protein export protein [K03071]
- ffh (HD_1999): signal recognition particle protein [K03106; EC 3.6.5.4]

The pathway described above: Quorum sensing - Haemophilus ducreyi
KEGG pathway hdu02024
Class: Cellular Processes > Cellular community - prokaryotes
